One subsystem of EMBL GEMs Formosa agariphila KMM 3901 type strain KMM 3901, a genome-scale metabolic model of Formosa agariphila KMM 3901 type strain KMM 3901: 22 reactions and 7 genes.
The model file names no subsystems; reactions are grouped by the subsystem or pathway that their identifiers have in BiGG, VMH, KEGG or MetaCyc, so a group may be only a fragment of its pathway.

1. 2-oxobutanoate transport via diffusion (extracellular to periplasm)
   2-Oxobutanoate [extracellular space] <=> 2-Oxobutanoate [periplasm]
   Genes: WP_038532365.1 or WP_051774676.1

2. 3-methylbutanoic acid transport via diffusion (extracellular to periplasm)
   3-Methylbutanoic acid [extracellular space] <=> 3-Methylbutanoic acid [periplasm]
   Genes: WP_038532365.1 or WP_051774676.1

3. 3OXOADPt LPAREN ex RPAREN
   3-Oxoadipate [extracellular space] <=> 3-Oxoadipate [periplasm]

4. 4-hydroxybenzaldehyde transport via diffusion (extracellular to periplasm)
   4-Hydroxybenzaldehyde [extracellular space] <=> 4-Hydroxybenzaldehyde [periplasm]
   Genes: WP_038532365.1 or WP_051774676.1

5. 4-Hydroxybenzoate transport (extracellular)
   4-Hydroxybenzoate [extracellular space] <=> 4-Hydroxybenzoate [periplasm]
   Genes: WP_038532365.1 or WP_051774676.1

6. Arsenate transporter (extracellular to periplasm)
   Arsenate [extracellular space] <=> Arsenate [periplasm]
   Genes: WP_038532365.1 or WP_051774676.1

7. Butanol transport via diffusion (extracellular to periplasm)
   Butanol [extracellular space] <=> Butanol [periplasm]
   Genes: WP_038532365.1 or WP_051774676.1

8. Benzoate transport via diffusion (extracellular to periplasm)
   Benzoate [extracellular space] <=> Benzoate [periplasm]
   Genes: WP_038532365.1 or WP_051774676.1

9. CHOLS LPAREN ex RPAREN
   Choline sulfate [extracellular space] <=> Choline sulfate [periplasm]
   Genes: WP_084817447.1

10. Guanine transport via diffusion (extracellular to periplasm)
   Guanine [extracellular space] <=> Guanine [periplasm]
   Genes: WP_038532365.1 or WP_051774676.1

11. 4-hydroxyphenylacetate transport via diffusion (extracellular to periplasm)
   4-Hydroxyphenylacetate [extracellular space] <=> 4-Hydroxyphenylacetate [periplasm]
   Genes: WP_084817581.1

12. Isobutyrate transport via diffusion (extracellular to periplasm)
   Isobutyrate [extracellular space] <=> Isobutyrate [periplasm]
   Genes: WP_038532365.1 or WP_051774676.1

13. KDO(2)-lipid IV A transport via vector (periplasm to extracellular)
   KDO(2)-lipid IV(A) [periplasm] => KDO(2)-lipid IV(A) [extracellular space]

14. Nitrogen exchange, diffusion (extra-organism to periplasm)
   Nitrogen [extracellular space] <=> Nitrogen [periplasm]
   Genes: WP_038532365.1 or WP_051774676.1

15. Oxalate:Formate antiporter (extracellular to periplasm)
   Oxalate [extracellular space] <=> Oxalate [periplasm]
   Genes: WP_038532365.1 or WP_051774676.1

16. Propanol transport via diffusion (extracellular to periplasm)
   1-Propanol [extracellular space] <=> 1-Propanol [periplasm]
   Genes: WP_038532365.1 or WP_051774676.1

17. Salmochelin S4 Fe III transport via ton system extracellular
   H+ [periplasm] + Salmochelin-S4-Fe-III [extracellular space] => H+ [cytosol] + Salmochelin-S4-Fe-III [periplasm]

18. Toluene  outer membrane porin transport
   Toluene [extracellular space] <=> Toluene [periplasm]
   Genes: WP_038532365.1 or WP_051774676.1

19. Novobiocin transport via diffusion (extracellular to periplasm)
   Novobiocin [extracellular space] <=> Novobiocin [periplasm]
   Genes: none (spontaneous)

20. Novobiocin transport via TolC system
   H+ [periplasm] + Novobiocin [periplasm] => H+ [cytosol] + Novobiocin [extracellular space]
   Genes: WP_038530639.1 and WP_038530641.1 and WP_038530910.1

21. Rifampin transport via diffusion (extracellular to periplasm)
   Rifampin [extracellular space] <=> Rifampin [periplasm]
   Genes: none (spontaneous)

22. Rifampin transport via TolC system
   H+ [periplasm] + Rifampin [periplasm] => H+ [cytosol] + Rifampin [extracellular space]
   Genes: WP_038530639.1 and WP_038530641.1 and WP_038530910.1

Subsystem: Transport, Outer Membrane